Pathway: alpha-Linolenic acid metabolism - Hahella aquimaris
KEGG pathway hahh00592
Organism: Hahella aquimaris (Prokaryotes > Bacteria > other Gammaproteobacteria > Hahella)
Projected from a reference pathway through KEGG orthologs, so not all of it need apply to this organism.
Class: Metabolism > Lipid metabolism

## Reactions
3-Oxo-OPC8-CoA => OPC6-CoA. OPC6-CoA + Acetyl-CoA <=> CoA + 3-Oxo-OPC8-CoA (R07891, EC 2.3.1.16). Catalysed by acetyl-CoA acyltransferase: fadA (O5O45_03945).
3-Oxo-OPC6-CoA => OPC4-CoA. OPC4-CoA + Acetyl-CoA <=> CoA + 3-Oxo-OPC6-CoA (R07895, EC 2.3.1.16). Catalysed by acetyl-CoA acyltransferase: fadA.
3-Oxo-OPC4-CoA => (+)-7-Isojasmonic acid CoA. (+)-7-Isojasmonic acid CoA + Acetyl-CoA <=> CoA + 3-Oxo-OPC4-CoA (R07899, EC 2.3.1.16). Catalysed by acetyl-CoA acyltransferase: fadA.
Phosphatidylcholine => (9Z,12Z,15Z)-Octadecatrienoic acid. Phosphatidylcholine + H2O <=> 1-Acyl-sn-glycero-3-phosphocholine + (9Z,12Z,15Z)-Octadecatrienoic acid (R07859, EC 3.1.1.4). Catalysed by phospholipase A1/A2: O5O45_00985, O5O45_20755.
Phosphatidylcholine => (9Z,12Z,15Z)-Octadecatrienoic acid. Phosphatidylcholine + H2O <=> 2-Acyl-sn-glycero-3-phosphocholine + (9Z,12Z,15Z)-Octadecatrienoic acid (R07860, EC 3.1.1.32). Catalysed by phospholipase A1/A2: O5O45_00985, O5O45_20755.
